A KEGG organism pathway
Organism: Arthrobacter sp. PAMC25564 (Prokaryotes > Bacteria > Actinomycetota > Arthrobacter)
Projected from a reference pathway through KEGG orthologs, so not all of it need apply to this organism.

[Reactions]
  L-Tryptophan => L-Formylkynurenine. L-Tryptophan + Oxygen <=> L-Formylkynurenine (R00678, EC 1.13.11.11). Catalysed by tryptophan 2,3-dioxygenase: kynA (E5206_16355).
  3-Hydroxy-L-kynurenine => 3-Hydroxyanthranilate. 3-Hydroxy-L-kynurenine + H2O <=> 3-Hydroxyanthranilate + L-Alanine (R02668, EC 3.7.1.3). Catalysed by kynureninase: E5206_16350.
  3-Hydroxyanthranilate => Cinnavalininate. 2 3-Hydroxyanthranilate + 4 Oxygen <=> Cinnavalininate + 2 Superoxide + 2 Hydrogen peroxide + 2 H+ (R02670, EC 1.11.1.6). Catalysed by catalase: E5206_06525.
  Indole-3-acetaldehyde => Indole-3-acetate. Indole-3-acetaldehyde + NAD+ + H2O <=> Indole-3-acetate + NADH + H+ (R02678, EC 1.2.1.3). Catalysed by aldehyde dehydrogenase (NAD+): E5206_02555, E5206_10720, E5206_12420.
  (Indol-3-yl)acetamide => Indole-3-acetate. (Indol-3-yl)acetamide + H2O <=> Indole-3-acetate + Ammonia (R03096, EC 3.5.1.4). Catalysed by amidase: E5206_02235.
  L-Formylkynurenine => Formylanthranilate. L-Formylkynurenine + H2O <=> Formylanthranilate + L-Alanine (R03936, EC 3.7.1.3). Catalysed by kynureninase: E5206_16350.
  L-Kynurenine => Anthranilate. L-Kynurenine + H2O <=> Anthranilate + L-Alanine (R00987, EC 3.7.1.3). Catalysed by kynureninase: E5206_16350.
  2-Oxoadipate => Glutaryl-CoA. 2-Oxoadipate + CoA + NAD+ <=> Glutaryl-CoA + CO2 + NADH + H+ (R01933, EC 1.2.1.-). Catalysed by dihydrolipoyl dehydrogenase: lpdA (E5206_15390).
  Glutaryl-CoA => Crotonoyl-CoA. Glutaryl-CoA + Electron-transferring flavoprotein <=> Crotonoyl-CoA + Reduced electron-transferring flavoprotein + CO2 (R02488, EC 1.3.8.6). Catalysed by glutaryl-CoA dehydrogenase: E5206_00620, E5206_01235, E5206_04690, E5206_06730, E5206_13785, E5206_14720, E5206_16660.
  Crotonoyl-CoA => (S)-3-Hydroxybutanoyl-CoA. (S)-3-Hydroxybutanoyl-CoA <=> Crotonoyl-CoA + H2O (R03026, EC 4.2.1.17). Catalysed by enoyl-CoA hydratase: E5206_01255.
  Acetoacetyl-CoA => Acetyl-CoA. 2 Acetyl-CoA <=> CoA + Acetoacetyl-CoA (R00238, EC 2.3.1.9). Catalysed by acetyl-CoA C-acetyltransferase: E5206_01150, E5206_04655, E5206_07000, E5206_12810, E5206_12985, E5206_17495.
  5-Hydroxyindoleacetaldehyde => 5-Hydroxyindoleacetate. 5-Hydroxyindoleacetaldehyde + NAD+ + H2O <=> 5-Hydroxyindoleacetate + H+ + NADH (R04903, EC 1.2.1.3). Catalysed by aldehyde dehydrogenase (NAD+): E5206_02555, E5206_10720, E5206_12420.

[Compounds on the reference map, across all species]
Acetyl-CoA; L-Tryptophan; Anthranilate; 2-Oxoadipate; L-Kynurenine; Indolepyruvate; Acetoacetyl-CoA; Tryptamine; Indole; Glutaryl-CoA; 3-Hydroxyanthranilate; Indole-3-acetaldehyde; 5-Hydroxy-L-tryptophan; Serotonin; Crotonoyl-CoA; Indole-3-acetate; Indole-3-ethanol; N-Acetylserotonin; 7,8-Dihydroxykynurenate; (S)-3-Hydroxybutanoyl-CoA; 7,8-Dihydro-7,8-dihydroxykynurenate; 4-(2-Aminophenyl)-2,4-dioxobutanoate; Melatonin; 4-Hydroxy-2-quinolinecarboxylic acid; 2-Aminophenol; 2-Aminophenoxazin-3-one; N-Acetylisatin; 2-Aminomuconate; N-Acetylindoxyl; Xanthurenic acid; (Indol-3-yl)acetamide; L-Formylkynurenine; 2,3-Dihydroxyindole; Indole-3-acetaldehyde oxime; 3-Indoleacetonitrile; 3-Hydroxy-L-kynurenine; (Indol-3-yl)glycolaldehyde; gamma-Oxalocrotonate; 2-Formylaminobenzaldehyde; Quinolinate; 2-Aminomuconate semialdehyde; 2-Amino-3-carboxymuconate semialdehyde; 5-Hydroxyindoleacetaldehyde; 5-Hydroxyindoleacetate; 3-Hydroxykynurenamine; 4,8-Dihydroxyquinoline; 5-Hydroxykynurenamine; 4,6-Dihydroxyquinoline; Cinnavalininate; 5-(3'-Carboxy-3'-oxopropenyl)-4,6-dihydroxypicolinate; Formyl-N-acetyl-5-methoxykynurenamine; 6-Hydroxymelatonin; 3-Methylindolepyruvate; 4-(2-Amino-3-hydroxyphenyl)-2,4-dioxobutanoate; 5-Hydroxyindolepyruvate; Formyl-5-hydroxykynurenamine; 5-Hydroxy-N-formylkynurenine; 5-Hydroxykynurenine; 4-(2-Amino-5-hydroxyphenyl)-2,4-dioxobutanoate; Formylanthranilate; 5-(2'-Formylethyl)-4,6-dihydroxypicolinate; 5-(2'-Carboxyethyl)-4,6-dihydroxypicolinate; 5-(3'-Carboxy-3'-oxopropyl)-4,6-dihydroxypicolinate; Indoxyl; 5-Methoxytryptamine; 5-Methoxyindoleacetate; 6-Hydroxykynurenate; 8-Methoxykynurenate; 3-Methoxyanthranilate; 5-Hydroxyindoleacetylglycine; 3-Methyldioxyindole; 2-Formaminobenzoylacetate; Glucobrassicin; N-Methylserotonin; N-Methyltryptamine; Skatole; Picolinic acid; Indolylmethylthiohydroximate; Indolylmethyl-desulfoglucosinolate; S-(Indolylmethylthiohydroximoyl)-L-cysteine; N-Hydroxyl-tryptamine; (R)-(Indol-3-yl)lactate; 2-Oxoindole-3-acetate

Name of this pathway: Tryptophan metabolism - Arthrobacter sp. PAMC25564
KEGG pathway artp00380
Class: Metabolism > Amino acid metabolism

[Related pathways]
  Glycolysis / Gluconeogenesis; Benzoate degradation; Phenylalanine, tyrosine and tryptophan biosynthesis; Aminobenzoate degradation; Nicotinate and nicotinamide metabolism
